# Sulfur relay system - Metallosphaera sedula DSM 5348
KEGG pathway mse04122
Organism: Metallosphaera sedula DSM 5348 (Prokaryotes > Archaea > Thermoproteota > Metallosphaera)
Genes are placed on KEGG's reference pathway by orthology. The organism may not use every step.
Class: Genetic Information Processing > Folding, sorting and degradation

Interactions and regulation (reference wiring, genes placed by orthology):
Msed_0645 [moaX] binds Msed_1880 [moeB].
Msed_0645 [moaX] activates Msed_0645 [moaX].

Genes:
Msed_0356: Rhodanese domain protein [K01011; EC 2.8.1.1, 2.8.1.2]
Msed_1210: Rhodanese domain protein [K01011; EC 2.8.1.1, 2.8.1.2]
Msed_1609: GTP cyclohydrolase subunit MoaA [K03639; EC 4.1.99.22]
Msed_0645: molybdopterin synthase subunit MoaD / molybdopterin synthase subunit MoaE [K21142; EC 2.8.1.12]
Msed_1880: UBA/THIF-type NAD/FAD binding protein [K21029; EC 2.7.7.80]
Msed_2048: GTP cyclohydrolase subunit MoaC [K03637; EC 4.6.1.17]
Msed_0543: molybdenum cofactor synthesis domain [K03638; EC 2.7.7.75]
Msed_1416: thiamineS protein [K03154]
